FAD biosynthesis in Pyrinomonas methylaliphatogenes

Class: Cofactor biosynthesis. Proteins placed by automatic annotation (unreviewed entries).

Sub-pathway: FAD from FMN
Step 1 of 1: FAD synthase (EC 2.7.7.2); riboflavin kinase (EC 2.7.1.26). Genes: PYK22_00510 (A0A0B6WU13)
  FMN + ATP + H(+) = FAD + diphosphate [RHEA:17237]
  riboflavin + ATP = FMN + ADP + H(+) [RHEA:14357]
